AGORA2 Eubacterium saphenum ATCC 49989: Fatty acid oxidation
Organism: Eubacterium saphenum ATCC 49989
6 reactions and 2 genes.

- Acetyl-CoA + Butanoyl-CoA <-> 3-Oxohexanoyl-CoA + CoA in the cytosol. acetyl-CoA C-acyltransferase (butanoyl-CoA) (r) (EC 2.3.1.16), encoded by (g.2572.peg.617 or g.2572.peg.440) or (g.2572.peg.617 or g.2572.peg.440).
- Acetyl-CoA + Hexanoyl-CoA (n-C6:0CoA) <-> 3-Oxooctanoyl-CoA + CoA in the cytosol. acetyl-CoA C-acyltransferase (hexanoyl-CoA) (r) (EC 2.3.1.16), encoded by g.2572.peg.617 or g.2572.peg.440.
- Acetyl-CoA + Octanoyl-CoA (n-C8:0CoA) <-> 3-Oxodecanoyl-CoA + CoA in the cytosol. acetyl-CoA C-acyltransferase (octanoyl-CoA) (r) (EC 2.3.1.16), encoded by g.2572.peg.617 or g.2572.peg.440.
- Acetyl-CoA + Decanoyl-CoA (n-C10:0CoA) <-> 3-Oxododecanoyl-CoA + CoA in the cytosol. acetyl-CoA C-acyltransferase (decanoyl-CoA) (r) (EC 2.3.1.16), encoded by g.2572.peg.440 or g.2572.peg.617.
- Acetyl-CoA + Dodecanoyl-CoA (n-C12:0CoA) <-> 3-Oxotetradecanoyl-CoA + CoA in the cytosol. acetyl-CoA C-acyltransferase (dodecanoyl-CoA) (r) (EC 2.3.1.16), encoded by g.2572.peg.617 or g.2572.peg.440.
- Acetyl-CoA + Tetradecanoyl-CoA (n-C14:0CoA) <-> 3-oxopalmitoyl-CoA(4-) + CoA in the cytosol. acetyl-CoA C-acyltransferase (tetradecanoyl-CoA) (r) (EC 2.3.1.16), encoded by g.2572.peg.440 or g.2572.peg.617.